RNA processing > pre-mRNA splicing > U6-associated LSm accessory ribonucleoprotein complex > component LSm1
Secale cereale, MapMan bin assignment (PLAZA 5.0)

Identifier: 16.2.3.1
Parent bin: RNA processing > pre-mRNA splicing > U6-associated LSm accessory ribonucleoprotein complex

Genes assigned to this bin (1):
- GWHGASIY007680
